# Congenital Central Hypoventilation Syndrome 2 and Autonomic Dysfunction

Organism: Mus musculus
Source: Rat Genome Database disease ontology annotations
Evidence codes: ISO sequence orthology

This disease is an autosomal recessive disorder characterized by shallow breathing and apneic spells apparent in the neonatal period. Affected infants require mechanical ventilation due to impaired ventilatory response to hypercapnia, as well as tube feeding due to poor swallowing, aspiration, and gastrointestinal dysmotility.

Genes annotated directly (1):
- Myo1h (myosin 1H): ISO from OMIM; ISO from ClinVar PMID:25741868

Identifier: DOID:9001449
Synonyms: CCHS2
Parent terms: is a congenital central hypoventilation syndrome
